Chromatin organisation > DNA methylation > RNA-directed DNA methylation (RdDM) pathway > de novo DNA methylase (DRM)
Zostera marina, MapMan bin assignment (PLAZA 5.0)

Identifier: 12.5.1.11
Parent bin: Chromatin organisation > DNA methylation > RNA-directed DNA methylation (RdDM) pathway

Genes assigned to this bin (1):
- Zosma04g05100
